# Glycerophospholipid metabolism - Propithecus coquereli (Coquerel's sifaka)
KEGG pathway pcoq00564
Organism: Propithecus coquereli (Coquerel's sifaka) (Eukaryotes > Animals > Mammals > Primates)
The steps and any description are KEGG's general ones. This genome's genes are matched to them by orthology.
Class: Metabolism > Lipid metabolism

Phosphatidylcholine (PC) biosynthesis, choline => PC (module M00090, complete in this genome)
1) Choline => Choline phosphate. ATP + Choline <=> ADP + Choline phosphate (R01021, EC 2.7.1.32). Catalysed by choline/ethanolamine kinase: CHKB (105813941), CHKA (105827454).
2) Choline phosphate => CDP-choline. CTP + Choline phosphate <=> Diphosphate + CDP-choline (R01890, EC 2.7.7.15). Catalysed by choline-phosphate cytidylyltransferase: PCYT1A (105808100), PCYT1B (105819982).
3) CDP-choline => Phosphatidylcholine. CDP-choline + 1,2-Diacyl-sn-glycerol <=> CMP + Phosphatidylcholine (R01321, EC 2.7.8.2). Catalysed by diacylglycerol cholinephosphotransferase: CHPT1 (105815131); choline/ethanolamine phosphotransferase: CEPT1 (105822088).

Phosphatidylcholine (PC) biosynthesis, PE => PC (module M00091, complete in this genome)
1) Phosphatidylethanolamine => Phosphatidyl-N-methylethanolamine. S-Adenosyl-L-methionine + Phosphatidylethanolamine <=> S-Adenosyl-L-homocysteine + Phosphatidyl-N-methylethanolamine (R02056, EC 2.1.1.17). Catalysed by phosphatidylethanolamine/phosphatidyl-N-methylethanolamine N-methyltransferase: PEMT (105826972).
2) Phosphatidyl-N-methylethanolamine => Phosphatidyl-N-dimethylethanolamine. S-Adenosyl-L-methionine + Phosphatidyl-N-methylethanolamine <=> S-Adenosyl-L-homocysteine + Phosphatidyl-N-dimethylethanolamine (R03424, EC 2.1.1.71). Catalysed by phosphatidylethanolamine/phosphatidyl-N-methylethanolamine N-methyltransferase: PEMT.
3) Phosphatidyl-N-dimethylethanolamine => Phosphatidylcholine. S-Adenosyl-L-methionine + Phosphatidyl-N-dimethylethanolamine <=> S-Adenosyl-L-homocysteine + Phosphatidylcholine (R01320, EC 2.1.1.71). Catalysed by phosphatidylethanolamine/phosphatidyl-N-methylethanolamine N-methyltransferase: PEMT.

Phosphatidylethanolamine (PE) biosynthesis, ethanolamine => PE (module M00092, complete in this genome)
1) Ethanolamine => Ethanolamine phosphate. ATP + Ethanolamine <=> ADP + Ethanolamine phosphate (R01468, EC 2.7.1.82). Catalysed by ethanolamine kinase: ETNK1 (105807552), ETNK2 (105821201); choline/ethanolamine kinase: CHKB, CHKA.
2) Ethanolamine phosphate => CDP-ethanolamine. CTP + Ethanolamine phosphate <=> Diphosphate + CDP-ethanolamine (R02038, EC 2.7.7.14). Catalysed by ethanolamine-phosphate cytidylyltransferase: PCYT2 (105820026).
3) CDP-ethanolamine => Phosphatidylethanolamine. CDP-ethanolamine + 1,2-Diacyl-sn-glycerol <=> CMP + Phosphatidylethanolamine (R02057, EC 2.7.8.1). Catalysed by ethanolaminephosphotransferase: SELENOI (105816965); choline/ethanolamine phosphotransferase: CEPT1.

Phosphatidylethanolamine (PE) biosynthesis, PA => PS => PE (module M00093, partly present)
1) Phosphatidate => CDP-diacylglycerol. CTP + Phosphatidate <=> Diphosphate + CDP-diacylglycerol (R01799, EC 2.7.7.41). Catalysed by phosphatidate cytidylyltransferase: CDS2 (105806198), CDS1 (105812665).
2) CDP-diacylglycerol => Phosphatidylserine. Reaction R01800. No gene is listed for this step.
3) Phosphatidylserine => Phosphatidylethanolamine. Phosphatidylserine <=> Phosphatidylethanolamine + CO2 (R02055, EC 4.1.1.65). Catalysed by phosphatidylserine decarboxylase: 105823287.

Further reactions
  Choline => Acetylcholine. Acetyl-CoA + Choline <=> CoA + Acetylcholine (R01023, EC 2.3.1.6). Catalysed by choline O-acetyltransferase: CHAT (105825962).
  Acetylcholine => Choline. Acetylcholine + H2O <=> Choline + Acetate (R01026, EC 3.1.1.7). Catalysed by acetylcholinesterase: ACHE (105806024).
  Choline phosphate => Choline. Choline phosphate + H2O <=> Choline + Orthophosphate (R06871, EC 3.1.3.75). Catalysed by phosphoethanolamine/phosphocholine phosphatase: PHOSPHO1 (105825269).
  Phosphatidylcholine => Phosphatidate. Phosphatidylcholine + H2O <=> Phosphatidate + Choline (R01310, EC 3.1.4.4). Catalysed by phospholipase D1/2: PLD1 (105806976), PLD2 (105822882); phospholipase D3/4: 105812575, 105812593, PLD3 (105820578).
  Phosphatidate => 1,2-Diacyl-sn-glycerol. Phosphatidate + H2O <=> 1,2-Diacyl-sn-glycerol + Orthophosphate (R02239, EC 3.1.3.4). Catalysed by phospholipid phosphatase: PLPP3 (105806336), PLPP2 (105811303), PLPP1 (105819121); phosphatidate phosphatase LPIN: LPIN1 (105814030), LPIN3 (105816587), LPIN2 (105816636); diacylglycerol diphosphate phosphatase / phosphatidate phosphatase: PLPP4 (105808683), PLPP5 (105815852).
  1,2-Diacyl-sn-glycerol => Phosphatidate. ATP + 1,2-Diacyl-sn-glycerol <=> ADP + Phosphatidate (R02240, EC 2.7.1.107). Catalysed by diacylglycerol kinase (ATP): DGKG (105807120), DGKI (105808998), DGKK (105810813), DGKZ (105811084), DGKH (105813496), DGKA (105817291), DGKB (105820369), DGKD (105822362), DGKQ (105825794).
  Phosphatidylcholine => 1-Acyl-sn-glycero-3-phosphocholine. Phosphatidylcholine + H2O <=> 1-Acyl-sn-glycero-3-phosphocholine + Fatty acid (R01315, EC 3.1.1.4). Catalysed by secretory phospholipase A2: PLA2G10 (105813141), PLA2G1B (105815035), 105818229, PLA2G2C (105820440), PLA2G2D (105820441), 105820449, PLA2G5 (105820452), PLA2G2F (105820453), PLA2G3 (105821280), PLA2G12B (105825456); phospholipase B1, membrane-associated: PLB1 (105816874); cytosolic phospholipase A2: PLA2G4A (105813188), PLA2G4B (105814232), PLA2G4E (105814234), PLA2G4D (105814235), PLA2G4F (105814236); calcium-independent phospholipase A2: PLA2G6 (105805284); HRAS-like suppressor 3: PLAAT3 (105827470), PLAAT2 (105827472).
  1-Acyl-sn-glycero-3-phosphocholine => Phosphatidylcholine. Acyl-CoA + 1-Acyl-sn-glycero-3-phosphocholine <=> CoA + Phosphatidylcholine (R01318, EC 2.3.1.23). Catalysed by lysophosphatidylcholine acyltransferase / lyso-PAF acetyltransferase: LPCAT2 (105817041), LPCAT1 (105826879); lysophospholipid acyltransferase: LPCAT4 (105814414); lysophospholipid acyltransferase 5: LPCAT3 (105805033).
  Phosphatidylcholine => 2-Acyl-sn-glycero-3-phosphocholine. Phosphatidylcholine + H2O <=> 2-Acyl-sn-glycero-3-phosphocholine + Fatty acid (R01316, EC 3.1.1.32). Catalysed by HRAS-like suppressor 3: PLAAT3, PLAAT2.
  Phosphatidylcholine => 1-Acyl-sn-glycero-3-phosphocholine. Phosphatidylcholine + Sterol <=> 1-Acyl-sn-glycero-3-phosphocholine + Steryl ester (R02114, EC 2.3.1.43). Catalysed by lecithin-cholesterol acyltransferase: LCAT (105823374).
  1-Acyl-sn-glycero-3-phosphocholine => sn-Glycero-3-phosphocholine. 1-Acyl-sn-glycero-3-phosphocholine + H2O <=> sn-Glycero-3-phosphocholine + Fatty acid (R02746, EC 3.1.1.5). Catalysed by lysophospholipase I: 105812782, LYPLA1 (105824085); lysophospholipase III: PLA2G15 (105823418); phospholipase B1, membrane-associated: PLB1; lysophospholipid hydrolase: PNPLA6 (105807926), PNPLA7 (105818720).
  sn-Glycero-3-phosphocholine => sn-Glycerol 3-phosphate + Choline. sn-Glycero-3-phosphocholine + H2O <=> Choline + sn-Glycerol 3-phosphate (R01030, EC 3.1.4.2). Catalysed by glycerophosphocholine phosphodiesterase GPCPD1: GPCPD1 (105806173).
  sn-Glycerol 3-phosphate <=> Glycerone phosphate. sn-Glycerol 3-phosphate + NAD+ <=> Glycerone phosphate + NADH + H+ (R00842, EC 1.1.1.8). Catalysed by glycerol-3-phosphate dehydrogenase (NAD+): GPD1L (105812429), GPD1 (105818148).
  Glycerone phosphate => Acylglycerone phosphate. Acyl-CoA + Glycerone phosphate <=> CoA + Acylglycerone phosphate (R01013, EC 2.3.1.42). Catalysed by glyceronephosphate O-acyltransferase: GNPAT (105823171).
  1-Acyl-sn-glycerol 3-phosphate => Phosphatidate. Phosphatidate + CoA <=> 1-Acyl-sn-glycerol 3-phosphate + Acyl-CoA (R02241, EC 2.3.1.51). Catalysed by lysophosphatidate acyltransferase: AGPAT2 (105810621), AGPAT1 (105817856); lysocardiolipin and lysophospholipid acyltransferase: LCLAT1 (105816856); lysophospholipid acyltransferase 1/2: MBOAT1 (105805649), MBOAT2 (105806733); lysophosphatidic acid acyltransferase / lysophosphatidylinositol acyltransferase: AGPAT4 (105812408), AGPAT3 (105824166); lysophosphatidiate acyltransferase: AGPAT5 (105811640).
  sn-Glycerol 3-phosphate <=> Glycerone phosphate. sn-Glycerol 3-phosphate + FAD <=> Glycerone phosphate + FADH2 (R00848, EC 1.1.5.3). Catalysed by glycerol-3-phosphate dehydrogenase: GPD2 (105807399).
  sn-Glycerol 3-phosphate => 1-Acyl-sn-glycerol 3-phosphate. sn-Glycerol 3-phosphate + Acyl-CoA <=> 1-Acyl-sn-glycerol 3-phosphate + CoA (R00851, EC 2.3.1.15). Catalysed by glycerol-3-phosphate O-acyltransferase 1/2: GPAT2 (105808344), GPAM (105825984); glycerol-3-phosphate O-acyltransferase 3/4: GPAT3 (105812650), GPAT4 (105819690).
  CDP-glycerol => sn-Glycerol 3-phosphate. CDP-glycerol + H2O <=> CMP + sn-Glycerol 3-phosphate (R00855, EC 3.6.1.16). Catalysed by manganese-dependent ADP-ribose/CDP-alcohol diphosphatase: ADPRM (105818078).
  Phosphatidylcholine => Phosphatidylserine. Phosphatidylcholine + L-Serine <=> Phosphatidylserine + Choline (R07377). Catalysed by phosphatidylserine synthase 1: PTDSS1 (105809788).
  Phosphatidylserine => 2-Acyl-sn-glycero-3-phosphoserine. Phosphatidylserine + H2O <=> 2-Acyl-sn-glycero-3-phosphoserine + Fatty acid (R04034, EC 3.1.1.111, 3.1.1.32). Catalysed by phosphatidylserine sn-1 acylhydrolase: PLA1A (105808559); HRAS-like suppressor 3: PLAAT3, PLAAT2.
  2-Acyl-sn-glycero-3-phosphocholine => sn-Glycero-3-phosphocholine. 2-Acyl-sn-glycero-3-phosphocholine + H2O <=> sn-Glycero-3-phosphocholine + Fatty acid (R02747, EC 3.1.1.5). Catalysed by lysophospholipase II: LYPLA2 (105815688); phospholipase B1, membrane-associated: PLB1; lysophospholipid hydrolase: PNPLA6, PNPLA7.
  Phosphatidylethanolamine => Phosphatidate. Phosphatidylethanolamine + H2O <=> Ethanolamine + Phosphatidate (R02051, EC 3.1.4.4). Catalysed by phospholipase D1/2: PLD1, PLD2; phospholipase D3/4: 105812575, 105812593, PLD3.
  Phosphatidylethanolamine => Ethanolamine phosphate + 1,2-Diacyl-sn-glycerol. Phosphatidylethanolamine + H2O <=> 1,2-Diacyl-sn-glycerol + Ethanolamine phosphate (R02052, EC 3.1.4.62). Catalysed by sphingomyelin synthase / ceramide phosphoethanolamine synthase / phosphatidylethanolamine phospholipase C: SGMS2 (105818959), SGMS1 (105822727); ceramide phosphoethanolamine synthase / phosphatidylethanolamine phospholipase C: SAMD8 (105825460).
  Ethanolamine phosphate => Acetaldehyde. Ethanolamine phosphate + H2O <=> Acetaldehyde + Ammonia + Orthophosphate (R00748, EC 4.2.3.2). Catalysed by ethanolamine-phosphate phospho-lyase: ETNPPL (105818940).
  Ethanolamine phosphate => Ethanolamine. Ethanolamine phosphate + H2O <=> Ethanolamine + Orthophosphate (R06870, EC 3.1.3.75). Catalysed by phosphoethanolamine/phosphocholine phosphatase: PHOSPHO1.
  Phosphatidylethanolamine => 1-Acyl-sn-glycero-3-phosphoethanolamine. Phosphatidylethanolamine + H2O <=> 1-Acyl-sn-glycero-3-phosphoethanolamine + Fatty acid (R02053, EC 3.1.1.4). Catalysed by secretory phospholipase A2: PLA2G10, PLA2G1B, 105818229, PLA2G2C, PLA2G2D, 105820449, PLA2G5, PLA2G2F, PLA2G3, PLA2G12B; phospholipase B1, membrane-associated: PLB1; cytosolic phospholipase A2: PLA2G4A, PLA2G4B, PLA2G4E, PLA2G4D, PLA2G4F; calcium-independent phospholipase A2: PLA2G6; HRAS-like suppressor 3: PLAAT3, PLAAT2.
  1-Acyl-sn-glycero-3-phosphoethanolamine => sn-Glycero-3-phosphoethanolamine. 1-Acyl-sn-glycero-3-phosphoethanolamine + H2O <=> Fatty acid + sn-Glycero-3-phosphoethanolamine (R03416, EC 3.1.1.5). Catalysed by lysophospholipase I: 105812782, LYPLA1; phospholipase B1, membrane-associated: PLB1; lysophospholipid hydrolase: PNPLA6, PNPLA7.
  sn-Glycero-3-phosphoethanolamine => Ethanolamine + sn-Glycerol 3-phosphate. sn-Glycero-3-phosphoethanolamine + H2O <=> Ethanolamine + sn-Glycerol 3-phosphate (R01470, EC 3.1.4.2). Catalysed by glycerophosphocholine phosphodiesterase GPCPD1: GPCPD1.
  1-Acyl-sn-glycero-3-phosphoethanolamine => Phosphatidylethanolamine. Phosphatidylethanolamine + CoA <=> 1-Acyl-sn-glycero-3-phosphoethanolamine + Acyl-CoA (R04480, EC 2.3.1.23). Catalysed by lysophospholipid acyltransferase: LPCAT4; lysophospholipid acyltransferase 5: LPCAT3; lysophospholipid acyltransferase 1/2: MBOAT1, MBOAT2.
  Phosphatidylethanolamine => 2-Acyl-sn-glycero-3-phosphoethanolamine. Phosphatidylethanolamine + H2O <=> 2-Acyl-sn-glycero-3-phosphoethanolamine + Fatty acid (R02054, EC 3.1.1.32). Catalysed by HRAS-like suppressor 3: PLAAT3, PLAAT2.
  2-Acyl-sn-glycero-3-phosphoethanolamine => sn-Glycero-3-phosphoethanolamine. 2-Acyl-sn-glycero-3-phosphoethanolamine + H2O <=> Fatty acid + sn-Glycero-3-phosphoethanolamine (R03417, EC 3.1.1.5). Catalysed by lysophospholipase II: LYPLA2; phospholipase B1, membrane-associated: PLB1; lysophospholipid hydrolase: PNPLA6, PNPLA7.
  Phosphatidylethanolamine => Phosphatidylserine. Phosphatidylethanolamine + L-Serine <=> Phosphatidylserine + Ethanolamine (R07376, EC 2.7.8.29). Catalysed by phosphatidylserine synthase 2: PTDSS2 (105816554).
  CDP-diacylglycerol => Phosphatidylglycerophosphate. CDP-diacylglycerol + sn-Glycerol 3-phosphate <=> CMP + Phosphatidylglycerophosphate (R01801, EC 2.7.8.5). Catalysed by CDP-diacylglycerol---glycerol-3-phosphate 3-phosphatidyltransferase: PGS1 (105824007).
  CDP-diacylglycerol + Phosphatidylglycerol => Cardiolipin. Phosphatidylglycerol + CDP-diacylglycerol <=> Cardiolipin + CMP (R02030, EC 2.7.8.41). Catalysed by cardiolipin synthase (CMP-forming): CRLS1 (105806222).
  Monolysocardiolipin => Cardiolipin. Acyl-CoA + Monolysocardiolipin <=> CoA + Cardiolipin (R09037, EC 2.3.1.-). Catalysed by monolysocardiolipin acyltransferase: TAFAZZIN (105824516); lysocardiolipin and lysophospholipid acyltransferase: LCLAT1.
  CDP-diacylglycerol => 1-Phosphatidyl-D-myo-inositol. CDP-diacylglycerol + myo-Inositol <=> CMP + 1-Phosphatidyl-D-myo-inositol (R01802, EC 2.7.8.11). Catalysed by CDP-diacylglycerol--inositol 3-phosphatidyltransferase: CDIPT (105823126).
  1-Acylglycerophosphoinositol => 1-Phosphatidyl-D-myo-inositol. Acyl-CoA + 1-Acylglycerophosphoinositol <=> CoA + 1-Phosphatidyl-D-myo-inositol (R09034, EC 2.3.1.-). Catalysed by lysocardiolipin and lysophospholipid acyltransferase: LCLAT1; lysophospholipid acyltransferase 7: MBOAT7 (105809547); lysophosphatidic acid acyltransferase / lysophosphatidylinositol acyltransferase: AGPAT4, AGPAT3.
  1-Acyl-sn-glycero-3-phosphoserine => Phosphatidylserine. Acyl-CoA + 1-Acyl-sn-glycero-3-phosphoserine <=> CoA + Phosphatidylserine (R09035, EC 2.3.1.-). Catalysed by lysophospholipid acyltransferase: LPCAT4; lysophospholipid acyltransferase 5: LPCAT3; lysophospholipid acyltransferase 1/2: MBOAT1, MBOAT2.
  1-Acyl-sn-glycero-3-phosphoglycerol => Phosphatidylglycerol. Acyl-CoA + 1-Acyl-sn-glycero-3-phosphoglycerol <=> CoA + Phosphatidylglycerol (R09036, EC 2.3.1.-). Catalysed by lysophosphatidylcholine acyltransferase / lyso-PAF acetyltransferase: LPCAT2, LPCAT1; lysophospholipid acyltransferase: LPCAT4; lysocardiolipin and lysophospholipid acyltransferase: LCLAT1; lysophosphatidylglycerol acyltransferase 1: LPGAT1 (105805432).

Compounds on the reference map, across all species
Acyl-CoA; L-Serine; Acetaldehyde; sn-Glycerol 3-phosphate; Glycerone phosphate; Choline; Phosphatidylcholine; Ethanolamine; CDP-diacylglycerol; CDP-choline; Phosphatidylglycerol; Ethanolamine phosphate; Phosphatidylethanolamine; Phosphatidate; CDP-glycerol; CDP-ethanolamine; Choline phosphate; sn-Glycerol 1-phosphate; 1,2-Diacyl-sn-glycerol; sn-Glycero-3-phosphocholine; 1-Acyl-sn-glycerol 3-phosphate; 1-Phosphatidyl-D-myo-inositol; N-Methylethanolamine phosphate; sn-Glycero-3-phosphoethanolamine; Phosphatidyl-N-methylethanolamine; Acetylcholine; Phosphatidylserine; Acylglycerone phosphate; 1-Acylglycerophosphoinositol; L-Serine-phosphoethanolamine; Phosphatidylglycerophosphate; 2-Acyl-sn-glycerol 3-phosphate; 1-Acyl-sn-glycero-3-phosphocholine; 2-Acyl-sn-glycero-3-phosphocholine; Phosphatidyl-N-dimethylethanolamine; 1-Acyl-sn-glycero-3-phosphoethanolamine; 3-(O-Geranylgeranyl)-sn-glycerol 1-phosphate; 2,3-Bis-(O-geranylgeranyl)-sn-glycerol 1-phosphate; 2-Acyl-sn-glycero-3-phosphoethanolamine; 2-Acyl-sn-glycero-3-phosphoserine; Aminoacyl-phosphatidylglycerol; Cardiolipin; Triethanolamine; Diethanolamine; Phosphodimethylethanolamine; CDP-2,3-bis-(O-geranylgeranyl)-sn-glycerol; 1-Acyl-sn-glycero-3-phosphoserine; 1-Acyl-sn-glycero-3-phosphoglycerol; Monolysocardiolipin; Diacylglycerylhomoserine; Diacylglyceryl-N,N,N-trimethylhomoserine; 2,3-Bis-(O-geranylgeranyl)-sn-glycero-1-phospho-L-serine; 2,3-Bis-(O-phytanyl)-sn-glycerol 1-phosphate; Heptaprenylglyceryl phosphate; Heptaprenylglycerol; Diacetylheptaprenylglycerol

Modules complete in this genome
  Phosphatidylcholine (PC) biosynthesis, choline => PC (M00090)
  Phosphatidylcholine (PC) biosynthesis, PE => PC (M00091)
  Phosphatidylethanolamine (PE) biosynthesis, ethanolamine => PE (M00092)

Related pathways
  Glycolysis / Gluconeogenesis; Glycine, serine and threonine metabolism; Glycerolipid metabolism; Inositol phosphate metabolism; Glycosylphosphatidylinositol (GPI)-anchor biosynthesis; Ether lipid metabolism; Pyruvate metabolism
